Organism: Oryza sativa ssp. indica
Source: MapMan bin assignment (PLAZA 5.0)

Genes assigned to this bin (1):
- OsR498G0204110800.01

MapMan bin: Photosynthesis > photophosphorylation > photosystem II > repair and reassembly cycle > photoprotective factor (MPH1)
Identifier: 1.1.1.4.5
Parent bin: Photosynthesis > photophosphorylation > photosystem II > repair and reassembly cycle
